Homologous recombination - Meiothermus taiwanensis
KEGG pathway mtai03440
Organism: Meiothermus taiwanensis (Prokaryotes > Bacteria > Deinococcota > Meiothermus)
Derived from the reference map by orthology, which does not show that the pathway is active here.
Class: Genetic Information Processing > Replication and repair

Homologous recombination (HR) is essential for the accurate repair of DNA double-strand breaks (DSBs), potentially lethal lesions. HR takes place in the late S-G2 phase of the cell cycle and involves the generation of a single-stranded region of DNA, followed by strand invasion, formation of a Holliday junction, DNA synthesis using the intact strand as a template, branch migration and resolution. It is investigated that RecA/Rad51 family proteins play a central role. The breast cancer susceptibility protein Brca2 and the RecQ helicase BLM (Bloom syndrome mutated) are tumor suppressors that maintain genome integrity, at least in part, through HR.

## Genes
- Mtai_v1c21760: single-stranded-DNA-specific exonuclease RecJ [K07462; EC 3.1.-.-]
- Mtai_v1c11830: single-strand binding protein [K03111]
- Mtai_v1c05900: single-strand binding protein [K03111]
- Mtai_v1c26710: DNA replication and repair protein RecF [K03629]
- Mtai_v1c04410: recombinational DNA repair protein (RecF pathway) [K03584]
- Mtai_v1c17700: recombination protein RecR [K06187]
- recA (Mtai_v1c04740): recombination protein RecA [K03553]
- Mtai_v1c07830: DNA polymerase I [K02335; EC 2.7.7.7]
- Mtai_v1c11620: Holliday junction DNA helicase RuvA [K03550]
- Mtai_v1c20960: Holliday junction DNA helicase RuvB [K03551; EC 5.6.2.4]
- Mtai_v1c09760: crossover junction endodeoxyribonuclease RuvC [K01159; EC 3.1.21.10]
- Mtai_v1c21240: ATP-dependent DNA helicase RecG [K03655; EC 5.6.2.4]
- Mtai_v1c08690: DNA polymerase III, alpha subunit [K02337; EC 2.7.7.7]
- dnaN (Mtai_v1c00020): DNA polymerase III, beta subunit [K02338; EC 2.7.7.7]
- dnaX (Mtai_v1c27020): DNA polymerase III, gamma/tau subunit [K02343; EC 2.7.7.7]
- Mtai_v1c20100: DNA polymerase III, delta subunit [K02340; EC 2.7.7.7]
- holB (Mtai_v1c11980): DNA polymerase III, delta' subunit [K02341; EC 2.7.7.7]
- Mtai_v1c14680: DNA-directed DNA polymerase [K02342; EC 2.7.7.7]
- Mtai_v1c26740: primosomal protein N' [K04066; EC 5.6.2.4]
